Cell Envelope Biosynthesis in Comamonas terrae NBRC 106524
Subsystem of EMBL GEMs Comamonas terrae NBRC 106524, a genome-scale metabolic model of Comamonas terrae NBRC 106524. It holds 112 reactions and 43 genes.
The model file names no subsystems; reactions are grouped by the subsystem or pathway that their identifiers have in BiGG, VMH, KEGG or MetaCyc, so a group may be only a fragment of its pathway.

reaction | equation | compartment | EC | gene rule | PMID
3-oxoacyl-[acyl-carrier-protein] reductase (n-C4:0) | Acetoacetyl-ACP + H+ + NADPH <-> (3R)-3-Hydroxyacyl-[acyl-carrier protein] + NADP+ | cytosol | 1.1.1.100 | fabG [WP_066472691_1] or Cte04_RS06300 [WP_066473813_1] or Cte04_RS15465 [WP_066480271_1] or phbB [WP_066481420_1] | -
3-hydroxyacyl-[acyl-carrier-protein] dehydratase (n-C4:0) | (3R)-3-Hydroxyacyl-[acyl-carrier protein] -> But-2-enoyl-[acyl-carrier protein] + H2O | cytosol | 4.2.1.58 | fabA [WP_066475936_1] or fabZ [WP_066480321_1] | -
Enoyl-[acyl-carrier-protein] reductase (NADH) (n-C4:0) | But-2-enoyl-[acyl-carrier protein] + H+ + NADH -> Butyryl-ACP (n-C4:0ACP) + NAD+ | cytosol | 2.3.1.- | fabI [WP_066470342_1] or Cte04_RS10270 [WP_066476127_1] | -
3-oxoacyl-[acyl-carrier-protein] synthase (n-C6:0) | Butyryl-ACP (n-C4:0ACP) + H+ + Malonyl-[acyl-carrier protein] -> 3-Oxohexanoyl-[acyl-carrier protein] + Acyl carrier protein + CO2 | cytosol | 2.3.1.86 | fabF [WP_066472683_1] or Cte04_RS04455 [WP_066472707_1] or fabB [WP_066475937_1] | -
3-oxoacyl-[acyl-carrier-protein] reductase (n-C6:0) | 3-Oxohexanoyl-[acyl-carrier protein] + H+ + NADPH <-> (R)-3-Hydroxyhexanoyl-[acyl-carrier protein] + NADP+ | cytosol | 2.3.1.86 | fabG [WP_066472691_1] or Cte04_RS06300 [WP_066473813_1] or Cte04_RS15465 [WP_066480271_1] or phbB [WP_066481420_1] | -
3-hydroxyacyl-[acyl-carrier-protein] dehydratase (n-C6:0) | (R)-3-Hydroxyhexanoyl-[acyl-carrier protein] -> H2O + Trans-Hex-2-enoyl-[acyl-carrier protein] | cytosol | 4.2.1.59 | fabA [WP_066475936_1] or fabZ [WP_066480321_1] | -
Enoyl-[acyl-carrier-protein] reductase (NADH) (n-C6:0) | H+ + NADH + Trans-Hex-2-enoyl-[acyl-carrier protein] -> Hexanoyl-ACP (n-C6:0ACP) + NAD+ | cytosol | 2.3.1.- | fabI [WP_066470342_1] or Cte04_RS10270 [WP_066476127_1] | -
3-oxoacyl-[acyl-carrier-protein] synthase (n-C8:0) | H+ + Hexanoyl-ACP (n-C6:0ACP) + Malonyl-[acyl-carrier protein] -> 3-Oxooctanoyl-[acyl-carrier protein] + Acyl carrier protein + CO2 | cytosol | 2.3.1.86 | fabF [WP_066472683_1] or Cte04_RS04455 [WP_066472707_1] or fabB [WP_066475937_1] | -
3-oxoacyl-[acyl-carrier-protein] reductase (n-C8:0) | 3-Oxooctanoyl-[acyl-carrier protein] + H+ + NADPH <-> (R)-3-Hydroxyoctanoyl-[acyl-carrier protein] + NADP+ | cytosol | 2.3.1.86 | fabG [WP_066472691_1] or Cte04_RS06300 [WP_066473813_1] or Cte04_RS15465 [WP_066480271_1] or phbB [WP_066481420_1] | -
3-hydroxyacyl-[acyl-carrier-protein] dehydratase (n-C8:0) | (R)-3-Hydroxyoctanoyl-[acyl-carrier protein] -> H2O + Trans-Oct-2-enoyl-[acyl-carrier protein] | cytosol | 4.2.1.59 | fabA [WP_066475936_1] or fabZ [WP_066480321_1] | -
Enoyl-[acyl-carrier-protein] reductase (NADH) (n-C8:0) | H+ + NADH + Trans-Oct-2-enoyl-[acyl-carrier protein] -> NAD+ + Octanoyl-ACP (n-C8:0ACP) | cytosol | 2.3.1.- | fabI [WP_066470342_1] or Cte04_RS10270 [WP_066476127_1] | -
3-oxoacyl-[acyl-carrier-protein] synthase (n-C10:0) | H+ + Malonyl-[acyl-carrier protein] + Octanoyl-ACP (n-C8:0ACP) -> 3-Oxodecanoyl-[acyl-carrier protein] + Acyl carrier protein + CO2 | cytosol | 2.3.1.86 | fabF [WP_066472683_1] or Cte04_RS04455 [WP_066472707_1] or fabB [WP_066475937_1] | -
3-oxoacyl-[acyl-carrier-protein] reductase (n-C10:0) | 3-Oxodecanoyl-[acyl-carrier protein] + H+ + NADPH <-> (R)-3-Hydroxydecanoyl-[acyl-carrier protein] + NADP+ | cytosol | 2.3.1.86 | fabG [WP_066472691_1] or Cte04_RS06300 [WP_066473813_1] or Cte04_RS15465 [WP_066480271_1] or phbB [WP_066481420_1] | -
3-hydroxyacyl-[acyl-carrier-protein] dehydratase (n-C10:0) | (R)-3-Hydroxydecanoyl-[acyl-carrier protein] -> H2O + Trans-Dec-2-enoyl-[acyl-carrier protein] | cytosol | 4.2.1.59 | fabA [WP_066475936_1] or fabZ [WP_066480321_1] | -
Enoyl-[acyl-carrier-protein] reductase (NADH) (n-C10:0) | H+ + NADH + Trans-Dec-2-enoyl-[acyl-carrier protein] -> Decanoyl-ACP (n-C10:0ACP) + NAD+ | cytosol | 2.3.1.- | fabI [WP_066470342_1] or Cte04_RS10270 [WP_066476127_1] | -
3-oxoacyl-[acyl-carrier-protein] synthase (n-C12:0) | Decanoyl-ACP (n-C10:0ACP) + H+ + Malonyl-[acyl-carrier protein] -> 3-Oxododecanoyl-[acyl-carrier protein] + Acyl carrier protein + CO2 | cytosol | 2.3.1.86 | fabF [WP_066472683_1] or Cte04_RS04455 [WP_066472707_1] or fabB [WP_066475937_1] | -
3-oxoacyl-[acyl-carrier-protein] reductase (n-C12:0) | 3-Oxododecanoyl-[acyl-carrier protein] + H+ + NADPH <-> (R)-3-Hydroxydodecanoyl-[acyl-carrier protein] + NADP+ | cytosol | 2.3.1.86 | fabG [WP_066472691_1] or Cte04_RS06300 [WP_066473813_1] or Cte04_RS15465 [WP_066480271_1] or phbB [WP_066481420_1] | -
3-hydroxyacyl-[acyl-carrier-protein] dehydratase (n-C12:0) | (R)-3-Hydroxydodecanoyl-[acyl-carrier protein] -> H2O + Trans-Dodec-2-enoyl-[acyl-carrier protein] | cytosol | 4.2.1.59 | fabA [WP_066475936_1] or fabZ [WP_066480321_1] | -
Enoyl-[acyl-carrier-protein] reductase (NADH) (n-C12:0) | H+ + NADH + Trans-Dodec-2-enoyl-[acyl-carrier protein] -> Dodecanoyl-ACP (n-C12:0ACP) + NAD+ | cytosol | 2.3.1.- | fabI [WP_066470342_1] or Cte04_RS10270 [WP_066476127_1] | -
3-oxoacyl-[acyl-carrier-protein] synthase (n-C14:0) | Dodecanoyl-ACP (n-C12:0ACP) + H+ + Malonyl-[acyl-carrier protein] -> 3-Oxotetradecanoyl-[acyl-carrier protein] + Acyl carrier protein + CO2 | cytosol | 2.3.1.86 | fabF [WP_066472683_1] or Cte04_RS04455 [WP_066472707_1] or fabB [WP_066475937_1] | -
3-oxoacyl-[acyl-carrier-protein] reductase (n-C14:0) | 3-Oxotetradecanoyl-[acyl-carrier protein] + H+ + NADPH <-> (R)-3-Hydroxytetradecanoyl-[acyl-carrier protein] + NADP+ | cytosol | 2.3.1.86 | fabG [WP_066472691_1] or Cte04_RS06300 [WP_066473813_1] or Cte04_RS15465 [WP_066480271_1] or phbB [WP_066481420_1] | -
3-hydroxyacyl-[acyl-carrier-protein] dehydratase (n-C14:0) | (R)-3-Hydroxytetradecanoyl-[acyl-carrier protein] -> H2O + Trans-Tetradec-2-enoyl-[acyl-carrier protein] | cytosol | 4.2.1.59 | fabA [WP_066475936_1] or fabZ [WP_066480321_1] | -
Enoyl-[acyl-carrier-protein] reductase (NADH) (n-C14:0) | H+ + NADH + Trans-Tetradec-2-enoyl-[acyl-carrier protein] -> Myristoyl-ACP (n-C14:0ACP) + NAD+ | cytosol | 2.3.1.- | fabI [WP_066470342_1] or Cte04_RS10270 [WP_066476127_1] | -
3-oxoacyl-[acyl-carrier-protein] synthase (n-C16:0) | H+ + Malonyl-[acyl-carrier protein] + Myristoyl-ACP (n-C14:0ACP) -> 3-Oxohexadecanoyl-[acyl-carrier protein] + Acyl carrier protein + CO2 | cytosol | 2.3.1.86 | fabF [WP_066472683_1] or Cte04_RS04455 [WP_066472707_1] or fabB [WP_066475937_1] | -
3-oxoacyl-[acyl-carrier-protein] reductase (n-C16:0) | 3-Oxohexadecanoyl-[acyl-carrier protein] + H+ + NADPH <-> R-3-hydroxypalmitoyl-[acyl-carrier protein] + NADP+ | cytosol | 2.3.1.86 | fabG [WP_066472691_1] or Cte04_RS06300 [WP_066473813_1] or Cte04_RS15465 [WP_066480271_1] or phbB [WP_066481420_1] | -
3-hydroxyacyl-[acyl-carrier-protein] dehydratase (n-C16:0) | R-3-hydroxypalmitoyl-[acyl-carrier protein] -> H2O + Trans-Hexadec-2-enoyl-[acyl-carrier protein] | cytosol | 4.2.1.59 | fabA [WP_066475936_1] or fabZ [WP_066480321_1] | -
Enoyl-[acyl-carrier-protein] reductase (NADH) (n-C16:0) | H+ + NADH + Trans-Hexadec-2-enoyl-[acyl-carrier protein] -> NAD+ + Palmitoyl-ACP (n-C16:0ACP) | cytosol | 1.3.1.9 | fabI [WP_066470342_1] or Cte04_RS10270 [WP_066476127_1] | -
3-oxoacyl-[acyl-carrier-protein] synthase (n-C18:0) | H+ + Malonyl-[acyl-carrier protein] + Palmitoyl-ACP (n-C16:0ACP) -> 3-Oxooctadecanoyl-[acyl-carrier protein] + Acyl carrier protein + CO2 | cytosol | 2.3.1.41 | fabF [WP_066472683_1] or Cte04_RS04455 [WP_066472707_1] or fabB [WP_066475937_1] | -
3-oxoacyl-[acyl-carrier-protein] reductase (n-C18:0) | 3-Oxooctadecanoyl-[acyl-carrier protein] + H+ + NADPH <-> (R)-3-Hydroxyoctadecanoyl-[acyl-carrier protein] + NADP+ | cytosol | 1.1.1.100 | fabG [WP_066472691_1] or Cte04_RS06300 [WP_066473813_1] or Cte04_RS15465 [WP_066480271_1] or phbB [WP_066481420_1] | -
3-hydroxyacyl-[acyl-carrier-protein] dehydratase (n-C18:0) | (R)-3-Hydroxyoctadecanoyl-[acyl-carrier protein] -> H2O + Trans-octadec-2-enoyl-[acyl-carrier protein] | cytosol | 4.2.1.61 | fabA [WP_066475936_1] or fabZ [WP_066480321_1] | -
Enoyl-[acyl-carrier-protein] reductase (NADH) (n-C18:0) | H+ + NADH + Trans-octadec-2-enoyl-[acyl-carrier protein] -> NAD+ + Octadecanoyl-ACP (n-C18:0ACP) | cytosol | 1.3.1.9 | fabI [WP_066470342_1] or Cte04_RS10270 [WP_066476127_1] | -
Enoyl-[acyl-carrier-protein] reductase (NADPH) (n-C18:0) | H+ + NADPH + Trans-octadec-2-enoyl-[acyl-carrier protein] -> NADP+ + Octadecanoyl-ACP (n-C18:0ACP) | cytosol | 1.3.1.10 | fabI [WP_066470342_1] | -
Acyl-[acyl-carrier-protein] synthetase (n-C14:0) | Acyl carrier protein + ATP + Tetradecanoate (n-C14:0) -> AMP + Myristoyl-ACP (n-C14:0ACP) + Diphosphate | cytosol | 6.2.1.20 | Cte04_RS15550 [WP_066480155_1] | -
Acyl-[acyl-carrier-protein] synthetase  (n-C14:1) | Acyl carrier protein + ATP + Tetradecenoate (n-C14:1) -> AMP + Diphosphate + Cis-tetradec-7-enoyl-[acyl-carrier protein] (n-C14:1) | cytosol | 6.2.1.20 | Cte04_RS15550 [WP_066480155_1] | -
3-oxoacyl-[acyl-carrier-protein] synthase (n-C16:1) | H+ + Malonyl-[acyl-carrier protein] + Cis-tetradec-7-enoyl-[acyl-carrier protein] (n-C14:1) -> 3-oxo-cis-palm-9-eoyl-[acyl-carrier protein] + Acyl carrier protein + CO2 | cytosol | 2.3.1.41 | fabF [WP_066472683_1] or Cte04_RS04455 [WP_066472707_1] or fabB [WP_066475937_1] | -
3-oxoacyl-[acyl-carrier-protein] reductase (n-C16:1) | 3-oxo-cis-palm-9-eoyl-[acyl-carrier protein] + H+ + NADPH -> (R)-3-hydroxy-cis-palm-9-eoyl-[acyl-carrier protein] + NADP+ | cytosol | 1.1.1.100 | fabG [WP_066472691_1] or Cte04_RS06300 [WP_066473813_1] or Cte04_RS15465 [WP_066480271_1] or phbB [WP_066481420_1] | -
3-hydroxyacyl-[acyl-carrier-protein] dehydratase (n-C16:1) | (R)-3-hydroxy-cis-palm-9-eoyl-[acyl-carrier protein] -> H2O + Trans-3-cis-9-palmitoleoyl-[acyl-carrier protein] | cytosol | 4.2.1.61 | fabA [WP_066475936_1] or fabZ [WP_066480321_1] | -
Enoyl-[acyl-carrier-protein] reductase (NADH) (n-C16:1) | H+ + NADH + Trans-3-cis-9-palmitoleoyl-[acyl-carrier protein] -> Cis-hexadec-9-enoyl-[acyl-carrier protein] (n-C16:1) + NAD+ | cytosol | 1.3.1.9 | fabI [WP_066470342_1] or Cte04_RS10270 [WP_066476127_1] | -
3-oxoacyl-[acyl-carrier-protein] synthase (n-C18:1) | H+ + Cis-hexadec-9-enoyl-[acyl-carrier protein] (n-C16:1) + Malonyl-[acyl-carrier protein] -> 3-oxo-cis-vacc-11-enoyl-[acyl-carrier protein] + Acyl carrier protein + CO2 | cytosol | 2.3.1.179 | fabF [WP_066472683_1] or Cte04_RS04455 [WP_066472707_1] or fabB [WP_066475937_1] | -
3-oxoacyl-[acyl-carrier-protein] reductase (n-C18:1) | 3-oxo-cis-vacc-11-enoyl-[acyl-carrier protein] + H+ + NADPH -> (R)-3-hydroxy-cis-vacc-11-enoyl-[acyl-carrier protein] + NADP+ | cytosol | 1.1.1.100 | fabG [WP_066472691_1] or Cte04_RS06300 [WP_066473813_1] or Cte04_RS15465 [WP_066480271_1] or phbB [WP_066481420_1] | -
3-hydroxyacyl-[acyl-carrier-protein] dehydratase (n-C18:1) | (R)-3-hydroxy-cis-vacc-11-enoyl-[acyl-carrier protein] -> H2O + Trans-3-cis-11-vacceoyl-[acyl-carrier protein] | cytosol | 4.2.1.61 | fabA [WP_066475936_1] or fabZ [WP_066480321_1] | -
Enoyl-[acyl-carrier-protein] reductase (NADH) (n-C18:1) | H+ + NADH + Trans-3-cis-11-vacceoyl-[acyl-carrier protein] -> NAD+ + Cis-octadec-11-enoyl-[acyl-carrier protein] (n-C18:1) | cytosol | 1.3.1.9 | fabI [WP_066470342_1] or Cte04_RS10270 [WP_066476127_1] | -
Enoyl-[acyl-carrier-protein] reductase (NADPH) (n-C18:1) | H+ + NADPH + Trans-3-cis-11-vacceoyl-[acyl-carrier protein] -> NADP+ + Cis-octadec-11-enoyl-[acyl-carrier protein] (n-C18:1) | cytosol | 1.3.1.10 | fabI [WP_066470342_1] | -
Acyl-[acyl-carrier-protein] synthetase  (n-C16:0) | Acyl carrier protein + ATP + Hexadecanoate (n-C16:0) -> AMP + Palmitoyl-ACP (n-C16:0ACP) + Diphosphate | cytosol | 6.2.1.20 | Cte04_RS15550 [WP_066480155_1] | -
Acyl-[acyl-carrier-protein] synthetase  (n-C16:1) | Acyl carrier protein + ATP + Hexadecenoate (n-C16:1) -> AMP + Cis-hexadec-9-enoyl-[acyl-carrier protein] (n-C16:1) + Diphosphate | cytosol | - | Cte04_RS15550 [WP_066480155_1] | -
Acyl-[acyl-carrier-protein] synthetase  (n-C18:1) | Acyl carrier protein + ATP + Octadecenoate (n-C18:1) -> AMP + Cis-octadec-11-enoyl-[acyl-carrier protein] (n-C18:1) + Diphosphate | cytosol | - | Cte04_RS15550 [WP_066480155_1] | -
Acyl-[acyl-carrier-protein] synthetase  (n-C18:0) | Acyl carrier protein + ATP + Octadecanoate (n-C18:0) -> AMP + Octadecanoyl-ACP (n-C18:0ACP) + Diphosphate | cytosol | 6.2.1.20 | Cte04_RS15550 [WP_066480155_1] | -
Acyl-[acyl-carrier-protein] synthetase  (n-C12:0) | Acyl carrier protein + ATP + Dodecanoate (n-C12:0) -> AMP + Dodecanoyl-ACP (n-C12:0ACP) + Diphosphate | cytosol | 6.2.1. | Cte04_RS15550 [WP_066480155_1] | -
Acyl-[acyl-carrier-protein] synthetase  (n-C10:0) | Acyl carrier protein + ATP + Decanoate (n-C10:0) -> AMP + Decanoyl-ACP (n-C10:0ACP) + Diphosphate | cytosol | 6.2.1.20 | Cte04_RS15550 [WP_066480155_1] | -
Acyl-[acyl-carrier-protein] synthetase  (n-C8:0) | Acyl carrier protein + ATP + Octanoate (n-C8:0) -> AMP + Octanoyl-ACP (n-C8:0ACP) + Diphosphate | cytosol | 6.2.1. | Cte04_RS15550 [WP_066480155_1] | -
Enoyl-[acyl-carrier-protein] reductase (NADPH) (n-C16:1) | H+ + NADPH + Trans-3-cis-9-palmitoleoyl-[acyl-carrier protein] -> Cis-hexadec-9-enoyl-[acyl-carrier protein] (n-C16:1) + NADP+ | cytosol | 1.3.1.10 | fabI [WP_066470342_1] | -
Enoyl-[acyl-carrier-protein] reductase (NADPH) (n-C16:0) | H+ + NADPH + Trans-Hexadec-2-enoyl-[acyl-carrier protein] -> NADP+ + Palmitoyl-ACP (n-C16:0ACP) | cytosol | 1.3.1.10 | fabI [WP_066470342_1] | -
Enoyl-[acyl-carrier-protein] reductase (NADPH) (n-C14:0) | H+ + NADPH + Trans-Tetradec-2-enoyl-[acyl-carrier protein] -> Myristoyl-ACP (n-C14:0ACP) + NADP+ | cytosol | 2.3.1.86 | fabI [WP_066470342_1] | -
Enoyl-[acyl-carrier-protein] reductase (NADPH) (n-C12:0) | H+ + NADPH + Trans-Dodec-2-enoyl-[acyl-carrier protein] -> Dodecanoyl-ACP (n-C12:0ACP) + NADP+ | cytosol | 2.3.1.86 | fabI [WP_066470342_1] | -
Enoyl-[acyl-carrier-protein] reductase (NADPH) (n-C10:0) | H+ + NADPH + Trans-Dec-2-enoyl-[acyl-carrier protein] -> Decanoyl-ACP (n-C10:0ACP) + NADP+ | cytosol | 2.3.1.86 | fabI [WP_066470342_1] | -
Trans-2-decenoyl-ACP isomerase | Trans-Dec-2-enoyl-[acyl-carrier protein] <-> Cis-dec-3-enoyl-[acyl-carrier protein] (n-C10:1) | cytosol | - | fabA [WP_066475936_1] | -
3-oxoacyl-[acyl-carrier-protein] synthase (n-C12:1) | Cis-dec-3-enoyl-[acyl-carrier protein] (n-C10:1) + H+ + Malonyl-[acyl-carrier protein] -> 3-oxo-cis-dodec-5-enoyl-[acyl-carrier protein] + Acyl carrier protein + CO2 | cytosol | 2.3.1.41 | fabF [WP_066472683_1] or Cte04_RS04455 [WP_066472707_1] or fabB [WP_066475937_1] | -
3-oxoacyl-[acyl-carrier-protein] reductase (n-C12:1) | 3-oxo-cis-dodec-5-enoyl-[acyl-carrier protein] + H+ + NADPH -> (R)-3-hydroxy-cis-dodec-5-enoyl-[acyl-carrier protein] + NADP+ | cytosol | 1.1.1.100 | fabG [WP_066472691_1] or Cte04_RS06300 [WP_066473813_1] or Cte04_RS15465 [WP_066480271_1] or phbB [WP_066481420_1] | -
3-hydroxyacyl-[acyl-carrier-protein] dehydratase (n-C12:1) | (R)-3-hydroxy-cis-dodec-5-enoyl-[acyl-carrier protein] -> H2O + Trans-3-cis-5-dodecenoyl-[acyl-carrier protein] | cytosol | 4.2.1.61 | fabA [WP_066475936_1] or fabZ [WP_066480321_1] | -
Enoyl-[acyl-carrier-protein] reductase (NADH) (n-C12:1) | H+ + NADH + Trans-3-cis-5-dodecenoyl-[acyl-carrier protein] -> Cis-dodec-5-enoyl-[acyl-carrier protein] (n-C12:1) + NAD+ | cytosol | 1.3.1.9 | fabI [WP_066470342_1] or Cte04_RS10270 [WP_066476127_1] | -
3-oxoacyl-[acyl-carrier-protein] synthase (n-C14:1) | Cis-dodec-5-enoyl-[acyl-carrier protein] (n-C12:1) + H+ + Malonyl-[acyl-carrier protein] -> 3-oxo-cis-myristol-7-eoyl-[acyl-carrier protein] + Acyl carrier protein + CO2 | cytosol | 2.3.1.41 | fabF [WP_066472683_1] or Cte04_RS04455 [WP_066472707_1] or fabB [WP_066475937_1] | -
3-oxoacyl-[acyl-carrier-protein] reductase (n-C14:1) | 3-oxo-cis-myristol-7-eoyl-[acyl-carrier protein] + H+ + NADPH -> (R)-3-hydroxy-cis-myristol-7-eoyl-[acyl-carrier protein] + NADP+ | cytosol | 1.1.1.100 | fabG [WP_066472691_1] or Cte04_RS06300 [WP_066473813_1] or Cte04_RS15465 [WP_066480271_1] or phbB [WP_066481420_1] | -
3-hydroxyacyl-[acyl-carrier-protein] dehydratase (n-C14:1) | (R)-3-hydroxy-cis-myristol-7-eoyl-[acyl-carrier protein] -> H2O + Trans-3-cis-7-myristoleoyl-[acyl-carrier protein] | cytosol | 4.2.1.61 | fabA [WP_066475936_1] or fabZ [WP_066480321_1] | -
Enoyl-[acyl-carrier-protein] reductase (NADH) (n-C14:1) | H+ + NADH + Trans-3-cis-7-myristoleoyl-[acyl-carrier protein] -> NAD+ + Cis-tetradec-7-enoyl-[acyl-carrier protein] (n-C14:1) | cytosol | 1.3.1.9 | fabI [WP_066470342_1] or Cte04_RS10270 [WP_066476127_1] | -
Enoyl-[acyl-carrier-protein] reductase (NADPH) (n-C14:1) | H+ + NADPH + Trans-3-cis-7-myristoleoyl-[acyl-carrier protein] -> NADP+ + Cis-tetradec-7-enoyl-[acyl-carrier protein] (n-C14:1) | cytosol | 1.3.1.10 | fabI [WP_066470342_1] | -
Enoyl-[acyl-carrier-protein] reductase (NADPH) (n-C12:1) | H+ + NADPH + Trans-3-cis-5-dodecenoyl-[acyl-carrier protein] -> Cis-dodec-5-enoyl-[acyl-carrier protein] (n-C12:1) + NADP+ | cytosol | 1.3.1.10 | fabI [WP_066470342_1] | -
Enoyl-[acyl-carrier-protein] reductase (NADPH) (n-C8:0) | H+ + NADPH + Trans-Oct-2-enoyl-[acyl-carrier protein] -> NADP+ + Octanoyl-ACP (n-C8:0ACP) | cytosol | 2.3.1.86 | fabI [WP_066470342_1] | -
Enoyl-[acyl-carrier-protein] reductase (NADPH) (n-C6:0) | H+ + NADPH + Trans-Hex-2-enoyl-[acyl-carrier protein] -> Hexanoyl-ACP (n-C6:0ACP) + NADP+ | cytosol | 2.3.1.86 | fabI [WP_066470342_1] | -
Enoyl-[acyl-carrier-protein] reductase (NADPH) (n-C4:0) | But-2-enoyl-[acyl-carrier protein] + H+ + NADPH -> Butyryl-ACP (n-C4:0ACP) + NADP+ | cytosol | 2.3.1.86 | fabI [WP_066470342_1] | -
D-alanine-D-alanine ligase (reversible) | 2 D-Alanine + ATP <-> ADP + D-Alanyl-D-alanine + H+ + Phosphate | cytosol | 6.3.2.4 | WP_066482730.1 | -
UDP-N-acetylmuramoyl-L-alanyl-D-glutamyl-meso-2,6-diaminopimeloyl-D-alanyl-D-alanine synthetase | D-Alanyl-D-alanine + ATP + UDP-N-acetylmuramoyl-L-alanyl-D-gamma-glutamyl-meso-2,6-diaminopimelate -> ADP + H+ + Phosphate + UDP-N-acetylmuramoyl-L-alanyl-D-glutamyl-meso-2,6-diaminopimeloyl-D-alanyl-D-alanine | cytosol | 6.3.2.10 | Cte04_RS19210 [WP_066482768_1] | -
Phospho-N-acetylmuramoyl-pentapeptide-transferase (meso-2,6-diaminopimelate) | Undecaprenyl phosphate + UDP-N-acetylmuramoyl-L-alanyl-D-glutamyl-meso-2,6-diaminopimeloyl-D-alanyl-D-alanine -> Undecaprenyl-diphospho-N-acetylmuramoyl-L-alanyl-D-glutamyl-meso-2,6-diaminopimeloyl-D-alanyl-D-alanine + UMP | cytosol | 2.7.8.13 | mraY [WP_066482757_1] | -
UDP-N-acetylglucosamine-N-acetylmuramyl-(pentapeptide)pyrophosphoryl-undecaprenol N-acetylglucosamine transferase | UDP-N-acetyl-D-glucosamine + Undecaprenyl-diphospho-N-acetylmuramoyl-L-alanyl-D-glutamyl-meso-2,6-diaminopimeloyl-D-alanyl-D-alanine -> H+ + Undecaprenyl-diphospho-N-acetylmuramoyl-(N-acetylglucosamine)-L-ala-D-glu-meso-2,6-diaminopimeloyl-D-ala-D-ala + UDP | cytosol | 2.4.1.227 | murG [WP_066482746_1] | -
Fatty-acid-CoA ligase (decanoate transport via vectoral Co-A coupling) | ATP [cytosol] + CoA [cytosol] + Decanoate (n-C10:0) [periplasm] + H+ [periplasm] -> AMP [cytosol] + Decanoyl-CoA (n-C10:0CoA) [cytosol] + H+ [cytosol] + Diphosphate [cytosol] | several | - | Cte04_RS09150 [WP_066475703_1] or Cte04_RS15120 [WP_066479767_1] or Cte04_RS17020 [WP_066480962_1] or Cte04_RS17780 [WP_066481567_1] or Cte04_RS19650 [WP_066483132_1] | -
Fatty-acid-CoA thioesterase (decanoate) | Decanoyl-CoA (n-C10:0CoA) + H2O -> CoA + Decanoate (n-C10:0) + H+ | cytosol | 3.1.2.2 | - | -
Fatty-acid-CoA ligase (dodecanoate transport via vectoral Co-A coupling) | ATP [cytosol] + CoA [cytosol] + Dodecanoate (n-C12:0) [periplasm] + H+ [periplasm] -> AMP [cytosol] + Dodecanoyl-CoA (n-C12:0CoA) [cytosol] + H+ [cytosol] + Diphosphate [cytosol] | several | - | Cte04_RS09150 [WP_066475703_1] or Cte04_RS15120 [WP_066479767_1] or Cte04_RS17020 [WP_066480962_1] or Cte04_RS17780 [WP_066481567_1] or Cte04_RS19650 [WP_066483132_1] | -
Fatty-acid-CoA ligase (tetradecanoate transport via vectoral Co-A coupling) | ATP [cytosol] + CoA [cytosol] + H+ [periplasm] + Tetradecanoate (n-C14:0) [periplasm] -> AMP [cytosol] + H+ [cytosol] + Diphosphate [cytosol] + Tetradecanoyl-CoA (n-C14:0CoA) [cytosol] | several | - | Cte04_RS09150 [WP_066475703_1] or Cte04_RS15120 [WP_066479767_1] or Cte04_RS17020 [WP_066480962_1] or Cte04_RS17780 [WP_066481567_1] or Cte04_RS19650 [WP_066483132_1] | -
Fatty-acid-CoA thioesterase (tetradecanoate) | H2O + Tetradecanoyl-CoA (n-C14:0CoA) -> CoA + H+ + Tetradecanoate (n-C14:0) | cytosol | 3.1.2.2 | Cte04_RS10360 [WP_066476303_1] | -
Fatty-acid-CoA ligase (tetradecenoate transport via vectoral Co-A coupling) | ATP [cytosol] + CoA [cytosol] + H+ [periplasm] + Tetradecenoate (n-C14:1) [periplasm] -> AMP [cytosol] + H+ [cytosol] + Diphosphate [cytosol] + Tetradecenoyl-CoA (n-C14:1CoA) [cytosol] | several | - | Cte04_RS15120 [WP_066479767_1] or Cte04_RS17020 [WP_066480962_1] or Cte04_RS17780 [WP_066481567_1] or Cte04_RS19650 [WP_066483132_1] | -
Fatty-acid-CoA ligase (hexadecanoate transport via vectoral Co-A coupling) | ATP [cytosol] + CoA [cytosol] + H+ [periplasm] + Hexadecanoate (n-C16:0) [periplasm] -> AMP [cytosol] + H+ [cytosol] + Palmitoyl-CoA (n-C16:0CoA) [cytosol] + Diphosphate [cytosol] | several | - | Cte04_RS09150 [WP_066475703_1] or Cte04_RS15120 [WP_066479767_1] or Cte04_RS17020 [WP_066480962_1] or Cte04_RS17780 [WP_066481567_1] or Cte04_RS19650 [WP_066483132_1] | -
Fatty-acid-CoA thioesterase (hexadecanoate) | H2O + Palmitoyl-CoA (n-C16:0CoA) -> CoA + H+ + Hexadecanoate (n-C16:0) | cytosol | 3.1.2.22 | Cte04_RS10360 [WP_066476303_1] | -
Fatty-acid-CoA ligase (hexadecenoate transport via vectoral Co-A coupling) | ATP [cytosol] + CoA [cytosol] + H+ [periplasm] + Hexadecenoate (n-C16:1) [periplasm] -> AMP [cytosol] + H+ [cytosol] + Hexadecenoyl-CoA (n-C16:1CoA) [cytosol] + Diphosphate [cytosol] | several | - | Cte04_RS15120 [WP_066479767_1] or Cte04_RS17020 [WP_066480962_1] or Cte04_RS17780 [WP_066481567_1] or Cte04_RS19650 [WP_066483132_1] | -
Fatty-acid-CoA thioesterase (hexadecenoate) | H2O + Hexadecenoyl-CoA (n-C16:1CoA) -> CoA + H+ + Hexadecenoate (n-C16:1) | cytosol | - | Cte04_RS10360 [WP_066476303_1] | -
Fatty-acid-CoA ligase (octadecanoate transport via vectoral Co-A coupling) | ATP [cytosol] + CoA [cytosol] + H+ [periplasm] + Octadecanoate (n-C18:0) [periplasm] -> AMP [cytosol] + H+ [cytosol] + Diphosphate [cytosol] + Stearoyl-CoA (n-C18:0CoA) [cytosol] | several | - | Cte04_RS15120 [WP_066479767_1] or Cte04_RS17020 [WP_066480962_1] or Cte04_RS17780 [WP_066481567_1] or Cte04_RS19650 [WP_066483132_1] | -
Fatty-acid-CoA ligase (octadecenoate transport via vectoral Co-A coupling) | ATP [cytosol] + CoA [cytosol] + H+ [periplasm] + Octadecenoate (n-C18:1) [periplasm] -> AMP [cytosol] + H+ [cytosol] + Octadecenoyl-CoA (n-C18:1CoA) [cytosol] + Diphosphate [cytosol] | several | - | Cte04_RS15120 [WP_066479767_1] or Cte04_RS17020 [WP_066480962_1] or Cte04_RS17780 [WP_066481567_1] or Cte04_RS19650 [WP_066483132_1] | -
Fatty-acid-CoA ligase (hexanoate transport via vectoral Co-A coupling) | ATP [cytosol] + CoA [cytosol] + H+ [periplasm] + Hexanoate (n-C6:0) [periplasm] -> AMP [cytosol] + H+ [cytosol] + Hexanoyl-CoA (n-C6:0CoA) [cytosol] + Diphosphate [cytosol] | several | - | Cte04_RS09150 [WP_066475703_1] or Cte04_RS15120 [WP_066479767_1] or Cte04_RS17020 [WP_066480962_1] or Cte04_RS17780 [WP_066481567_1] or Cte04_RS19650 [WP_066483132_1] | -
Fatty-acid-CoA ligase (octanoate transport via vectoral Co-A coupling) | ATP [cytosol] + CoA [cytosol] + H+ [periplasm] + Octanoate (n-C8:0) [periplasm] -> AMP [cytosol] + H+ [cytosol] + Octanoyl-CoA (n-C8:0CoA) [cytosol] + Diphosphate [cytosol] | several | - | Cte04_RS09150 [WP_066475703_1] or Cte04_RS15120 [WP_066479767_1] or Cte04_RS17020 [WP_066480962_1] or Cte04_RS17780 [WP_066481567_1] or Cte04_RS19650 [WP_066483132_1] | -
Fatty-acid-CoA thioesterase (octanoate) | H2O + Octanoyl-CoA (n-C8:0CoA) -> CoA + H+ + Octanoate (n-C8:0) | cytosol | - | - | -
Glucosamine-1-phosphate N-acetyltransferase | Acetyl-CoA + D-Glucosamine 1-phosphate -> N-Acetyl-D-glucosamine 1-phosphate + CoA + H+ | cytosol | 2.3.1.157 | glmU [WP_066479534_1] or WP_083526714.1 | -
UDP-N-acetylglucosamine diphosphorylase | N-Acetyl-D-glucosamine 1-phosphate + H+ + UTP -> Diphosphate + UDP-N-acetyl-D-glucosamine | cytosol | 2.7.7.23 | glmU [WP_066479534_1] or WP_083526714.1 | -
UDP-N-acetylglucosamine 1-carboxyvinyltransferase | Phosphoenolpyruvate + UDP-N-acetyl-D-glucosamine -> Phosphate + UDP-N-acetyl-3-O-(1-carboxyvinyl)-D-glucosamine | cytosol | 2.5.1.7 | murA [WP_066473510_1] | -
UDP-N-acetylenolpyruvoylglucosamine reductase | H+ + NADPH + UDP-N-acetyl-3-O-(1-carboxyvinyl)-D-glucosamine -> NADP+ + UDP-N-acetylmuramate | cytosol | 1.3.1.98 | murB [WP_066480488_1] | -
UDP-N-acetylmuramoyl-L-alanine synthetase | L-Alanine + ATP + UDP-N-acetylmuramate -> ADP + H+ + Phosphate + UDP-N-acetylmuramoyl-L-alanine | cytosol | 6.3.2.8 | murC [WP_066482733_1] | -
UDP-N-acetylmuramoyl-L-alanyl-D-glutamate synthetase | ATP + D-Glutamate + UDP-N-acetylmuramoyl-L-alanine -> ADP + H+ + Phosphate + UDP-N-acetylmuramoyl-L-alanyl-D-glutamate | cytosol | 6.3.2.9 | WP_066482936.1 | -
UDP-N-acetylmuramoyl-L-alanyl-D-glutamyl-meso-2,6-diaminopimelate synthetase | Meso-2,6-Diaminoheptanedioate + ATP + UDP-N-acetylmuramoyl-L-alanyl-D-glutamate -> ADP + H+ + Phosphate + UDP-N-acetylmuramoyl-L-alanyl-D-gamma-glutamyl-meso-2,6-diaminopimelate | cytosol | 6.3.2.13 | Cte04_RS19215 [WP_066482777_1] | -
Alpha-D-glucose cytidylyltransferase | CTP + D-Glucose 1-phosphate + H+ <-> Diphosphate + CDP-glucose | cytosol | 2.7.7.33 | - | -
CDP glucose 4 6 dehydratase | CDP-glucose -> H2O + CDP-4-dehydro-6-deoxy-D-glucose | cytosol | 4.2.1.45 | - | -
CDP 4 dehydro 6 deoxyglucose reductase | H+ + NADH + CDP-4-dehydro-6-deoxy-D-glucose -> H2O + NAD+ + CDP-4-dehydro-3-6-dideoxy-D-glucose | cytosol | - | - | -
CDP abequose synthase | H+ + NADH + CDP-4-dehydro-3-6-dideoxy-D-glucose -> NAD+ + CDP-abequose | cytosol | - | - | -
Glucose-1-phosphate thymidylyltransferase | DTTP + D-Glucose 1-phosphate + H+ -> DTDPglucose + Diphosphate | cytosol | 2.7.7.24 | rfbA [WP_066475958_1] | -
DTDPglucose 4,6-dehydratase | DTDPglucose -> DTDP-4-dehydro-6-deoxy-D-glucose + H2O | cytosol | 4.2.1.46 | Cte04_RS01705 [WP_066470711_1] or rfbB [WP_066475950_1] | -
DTDP-4-dehydrorhamnose 3,5-epimerase | DTDP-4-dehydro-6-deoxy-D-glucose -> DTDP-4-dehydro-6-deoxy-L-mannose | cytosol | 5.1.3.13 | rfbC [WP_066475960_1] | -
DTDP-4-dehydrorhamnose reductase | DTDP-4-dehydro-6-deoxy-L-mannose + H+ + NADPH -> DTDP-L-rhamnose + NADP+ | cytosol | 1.1.1.133 | rfbD [WP_066475956_1] | -
UTP-glucose-1-phosphate uridylyltransferase (irreversible) | D-Glucose 1-phosphate + H+ + UTP -> Diphosphate + UDPglucose | cytosol | 2.7.7.9 | galU [WP_066476595_1] | -
UDPglucose 6-dehydrogenase | H2O + 2 NAD+ + UDPglucose -> 3 H+ + 2 NADH + UDP-D-glucuronate | cytosol | 1.1.1.22 | Cte04_RS20170 [WP_066483339_1] | -
Glutamine-fructose-6-phosphate transaminase | D-Fructose 6-phosphate + L-Glutamine -> D-Glucosamine 6-phosphate + L-Glutamate | cytosol | 2.6.1.16 | glmS [WP_066479527_1] | -
Phosphoglucosamine mutase | D-Glucosamine 1-phosphate <-> D-Glucosamine 6-phosphate | cytosol | 5.4.2.10 | glmM [WP_066480353_1] | -
Glutamate racemase | D-Glutamate <-> L-Glutamate | cytosol | 5.1.1.3 | murI [WP_066482029_1] | -
Mannose-1-phosphate guanylyltransferase (GDP) | GDP + H+ + D-Mannose 1-phosphate -> GDP-D-mannose + Phosphate | cytosol | 2.7.7.22 | - | -
Myo-inositol 1-phosphatase | H2O + 1D-myo-Inositol 1-phosphate -> Myo-Inositol + Phosphate | cytosol | 3.1.3.25 | Cte04_RS10595 [WP_066476422_1] or Cte04_RS17310 [WP_083526718_1] | -
O-antigen Acetyl-Transferase | Acetyl-CoA + Undecaprenyl diphosphate galactose-rhamnose-mannose-abequose -> CoA + Undecaprenyl diphosphate galactose-rhamnose-mannose-abequose-acetyl | cytosol | - | - | -
Undecaprenyl-diphosphatase | H2O + Undecaprenyl diphosphate -> H+ + Phosphate + Undecaprenyl phosphate | cytosol | - | Cte04_RS10670 [WP_066476457_1] or Cte04_RS17050 [WP_083526713_1] | -

Genes: fabA, fabZ, fabG, Cte04_RS06300, Cte04_RS15465, phbB, fabF, Cte04_RS04455, fabB, Cte04_RS15550, WP_066482730.1, fabI, Cte04_RS10270, Cte04_RS10360, Cte04_RS09150, Cte04_RS15120, Cte04_RS17020, Cte04_RS17780, Cte04_RS19650, glmU, WP_083526714.1, rfbA, galU, glmS, murI, Cte04_RS10595, Cte04_RS17310, mraY, glmM, rfbC, rfbD, Cte04_RS01705, rfbB, Cte04_RS19215, murA, murG, WP_066482936.1, murC, murB, Cte04_RS10670, Cte04_RS17050, Cte04_RS20170, Cte04_RS19210